Organism: Gardnerella vaginalis ATCC 14019, genome GCF_000159155.2 (Actinomycetota); 4 of 12 orthologous groups of one pathway present.

- MetL1, Aspartate kinase (COG0527; EC 2.7.2.4): HMPREF0421_RS00215 (WP_004114175.1, 193 aa), HMPREF0421_RS00220 (WP_004114173.1, 254 aa)
  L-aspartate + ATP = 4-phospho-L-aspartate + ADP
- Asd, Aspartate-semialdehyde dehydrogenase (COG0136; EC 1.2.1.11): HMPREF0421_RS00210 (WP_009994594.1, 355 aa)
  L-aspartate 4-semialdehyde + phosphate + NADP(+) = 4-phospho-L-aspartate + NADPH + H(+)
- DapA, 4-hydroxy-tetrahydrodipicolinate synthase (COG0329; EC 4.3.3.7): HMPREF0421_RS00905 (WP_009993834.1, 319 aa), HMPREF0421_RS03370 (WP_004117946.1, 304 aa)
  L-aspartate 4-semialdehyde + pyruvate = (2S,4S)-4-hydroxy-2,3,4,5-tetrahydrodipicolinate + H2O + H(+)
- AbgB, N-acetyldiaminopimelate deacetylase (COG1473; EC 3.5.1.47): HMPREF0421_RS02485 (WP_004122184.1, 409 aa)
  N-acetyl-(2S,6S)-2,6-diaminopimelate + H2O = (2S,6S)-2,6-diaminopimelate + acetate
Not found in this genome: DapB (COG0289), DapD (COG2171), DapF (COG0253), LysA (COG0019), ARO8 (COG1167), LysX (COG0189), Lys2b (COG3320), Saccharopine reductase (COG1748)

Pathway or system: Lysine biosynthesis.
